One subsystem of EMBL GEMs Robiginitalea biformata HTCC2501, a genome-scale metabolic model of Robiginitalea biformata HTCC2501: 3 reactions and 1 gene.
The model file names no subsystems; reactions are grouped by the subsystem or pathway that their identifiers have in BiGG, VMH, KEGG or MetaCyc, so a group may be only a fragment of its pathway.

reaction | equation | compartment | EC | gene rule | PMID
Mevalonate kinase  gtp | GTP + R Mevalonate → GDP + H+ + R 5 Phosphomevalonate | cytosol | 2.7.1.36 | - | -
Phosphomevalonate kinase | ATP + R 5 Phosphomevalonate → ADP + R 5 Diphosphomevalonate | cytosol | 2.7.4.2 | - | -
Diphosphomevalonate decarboxylase | ATP + R 5 Diphosphomevalonate → ADP + CO2 + Isopentenyl diphosphate + Phosphate | cytosol | 4.1.1.33 | WP_015753713.1 | -

Subsystem: Sterol Biosynthesis